Organism: Heterocephalus glaber
Source: Rat Genome Database Pathway Ontology annotations
Evidence codes: ISO sequence orthology

Genes annotated directly: ISO from SMPDB (8):
- Galt (galactose-1-phosphate uridylyltransferase)
- Galk1 (galactokinase 1)
- Ugdh (UDP-glucose 6-dehydrogenase)
- Gale (UDP-galactose-4-epimerase)
- Gck (glucokinase)
- Uxs1 (UDP-glucuronate decarboxylase 1)
- Pgm1 (phosphoglucomutase 1)
- Ugp2 (UDP-glucose pyrophosphorylase 2)

Pathway: nucleotide sugar metabolic pathway
Those metabolic reactions involved in the synthesis, utilization and/or degradation of nucleotide sugars. Nucleotide sugars are glycosyl donors usually classified depending on the type of the nucleoside forming them. Several are used in animals and many others can be found in plants and bacteria.
Identifier: PW:0000055
Parent terms: is a carbohydrate metabolic pathway
